Protein processing in endoplasmic reticulum - Aeropyrum camini
KEGG pathway acj04141
Organism: Aeropyrum camini (Prokaryotes > Archaea > Thermoproteota > Aeropyrum)
Genes are placed on KEGG's reference pathway by orthology. The organism may not use every step.
Only part of this genome's gene assignments is listed here.
Class: Genetic Information Processing > Folding, sorting and degradation

## Genes
  aif2a (ACAM_0314): translation initiation factor 2 subunit 1 [K03237]
  secE (ACAM_1366): protein transport protein SEC61 subunit gamma and related proteins [K07342]
  ACAM_1220: small heat shock protein [K13993]
